Sulfur metabolism - Pseudomyxococcus flavus
KEGG pathway pfly00920
Organism: Pseudomyxococcus flavus (Prokaryotes > Bacteria > Myxococcota > Pseudomyxococcus)
Derived from the reference map by orthology, which does not show that the pathway is active here.
Only part of this genome's gene assignments is listed here.
Class: Metabolism > Energy metabolism

Assimilatory sulfate reduction, sulfate => H2S (module M00176, complete in this genome)
Step 1: Sulfate <=> Adenylyl sulfate. ATP + Sulfate <=> Diphosphate + Adenylyl sulfate (R00529, EC 2.7.7.4). Catalysed by sulfate adenylyltransferase subunit 1: VZL07_26415; sulfate adenylyltransferase subunit 2: cysD (VZL07_26420).
Step 2: Adenylyl sulfate => 3'-Phosphoadenylyl sulfate. ATP + Adenylyl sulfate <=> ADP + 3'-Phosphoadenylyl sulfate (R00509, EC 2.7.1.25). Catalysed by adenylylsulfate kinase: cysC (VZL07_33010), cysC (VZL07_35895).
Step 3: 3'-Phosphoadenylyl sulfate => Sulfite. Reaction R02021.
Step 4: Sulfite <=> Hydrogen sulfide. Hydrogen sulfide + 3 NADP+ + 3 H2O <=> Sulfite + 3 NADPH + 3 H+ (R00858, EC 1.8.1.2). Catalysed by sulfite reductase (NADPH) hemoprotein beta-component: cysI (VZL07_26405).

Further reactions
- 3-(Methylthio)propanoate => 3-(Methylthio)propanoyl-CoA. ATP + 3-(Methylthio)propanoate + CoA <=> AMP + Diphosphate + 3-(Methylthio)propanoyl-CoA (R10820, EC 6.2.1.44). Catalysed by 3-(methylthio)propionyl---CoA ligase: VZL07_22930.
- L-Serine => O-Acetyl-L-serine. L-Serine + Acetyl-CoA <=> O-Acetyl-L-serine + CoA (R00586, EC 2.3.1.30). Catalysed by serine O-acetyltransferase: epsC (VZL07_14060).

Other genes on the map
- cysT (VZL07_00625): sulfate/thiosulfate transport system permease protein [K02046]
- VZL07_00630: sulfate ABC transporter substrate-binding protein [K23163]

Modules complete in this genome
- Cysteine biosynthesis, serine => cysteine (M00021)
- Assimilatory sulfate reduction, sulfate => H2S (M00176)
